GDP-alpha-D-mannose biosynthesis in Aspergillus hiratsukae

Class: Nucleotide-sugar biosynthesis. Proteins placed by automatic annotation (unreviewed entries).

Sub-pathway: alpha-D-mannose 1-phosphate from D-fructose 6-phosphate
Step 1 of 2: mannose-6-phosphate isomerase (EC 5.3.1.8). Genes: CNMCM5793_008230 (A0A8H6UDV0), CNMCM5793_003654 (A0A8H6UNL1), CNMCM5793_000471 (A0A8H6USZ6)
  D-mannose 6-phosphate = D-fructose 6-phosphate [RHEA:12356]
Step 2 of 2: phosphomannomutase (EC 5.4.2.8). Genes: CNMCM5793_004648 (A0A8H6UR42)
  alpha-D-mannose 1-phosphate = D-mannose 6-phosphate [RHEA:11140]

Sub-pathway: GDP-alpha-D-mannose from alpha-D-mannose 1-phosphate (GTP route)
Step 1 of 1: mannose-1-phosphate guanylyltransferase (EC 2.7.7.13). Genes: CNMCM5793_008452 (A0A8H6P7L6)
  alpha-D-mannose 1-phosphate + GTP + H(+) = GDP-alpha-D-mannose + diphosphate [RHEA:15229]
